One subsystem of EMBL GEMs Halolactibacillus miurensis DSM 17074, a genome-scale metabolic model of Halolactibacillus miurensis DSM 17074: 3 reactions.
The model file names no subsystems; reactions are grouped by the subsystem or pathway that their identifiers have in BiGG, VMH, KEGG or MetaCyc, so a group may be only a fragment of its pathway.

1. FAO10
   ATP + 9 CoA + 7 FAD + 8 H2O + 8 NAD+ + Octadecenoate (n-C18:1) -> 9 Acetyl-CoA + AMP + 7 FADH2 + 8 H+ + 8 NADH + Diphosphate  (cytosol)

2. PLIPA1E180, EC 3.1.1.32
   H2O + Phosphatidylethanolamine (dioctadecanoyl, n-C18:0) -> 2-Acyl-sn-glycero-3-phosphoethanolamine (n-C18:0) + H+ + Octadecanoate (n-C18:0)  (cytosol)

3. FAS200
   3 H+ + Malonyl-CoA + 2 NADPH + Octadecanoate (n-C18:0) -> CO2 + CoA + H2O + 2 NADP+ + Arachidic acid  (cytosol)

Subsystem: Fatty Acid Metabolism